Pantothenate and CoA biosynthesis - Propionibacterium acidifaciens
KEGG pathway pacd00770
Organism: Propionibacterium acidifaciens (Prokaryotes > Bacteria > Actinomycetota > Propionibacterium)
Projected from a reference pathway through KEGG orthologs, so not all of it need apply to this organism.
Class: Metabolism > Metabolism of cofactors and vitamins

Coenzyme A biosynthesis, pantothenate => CoA (module M00120, complete in this genome)
1. Pantothenate => D-4'-Phosphopantothenate. ATP + Pantothenate <=> ADP + D-4'-Phosphopantothenate (R03018, EC 2.7.1.33). Catalysed by type I pantothenate kinase: EGX94_02535.
2. D-4'-Phosphopantothenate => (R)-4'-Phosphopantothenoyl-L-cysteine. CTP + D-4'-Phosphopantothenate + L-Cysteine <=> CMP + Diphosphate + (R)-4'-Phosphopantothenoyl-L-cysteine (R04231, EC 6.3.2.5). Catalysed by phosphopantothenoylcysteine decarboxylase / phosphopantothenate---cysteine ligase: coaBC (EGX94_07035).
3. (R)-4'-Phosphopantothenoyl-L-cysteine => Pantetheine 4'-phosphate. (R)-4'-Phosphopantothenoyl-L-cysteine <=> Pantetheine 4'-phosphate + CO2 (R03269, EC 4.1.1.36). Catalysed by phosphopantothenoylcysteine decarboxylase / phosphopantothenate---cysteine ligase: coaBC.
4. Pantetheine 4'-phosphate <=> Dephospho-CoA. ATP + Pantetheine 4'-phosphate <=> Diphosphate + Dephospho-CoA (R03035, EC 2.7.7.3). Catalysed by pantetheine-phosphate adenylyltransferase: EGX94_02225.
5. Dephospho-CoA => CoA. ATP + Dephospho-CoA <=> ADP + CoA (R00130, EC 2.7.1.24). Catalysed by dephospho-CoA kinase: EGX94_09950.

Further reactions
  2-Dehydropantoate <=> (R)-Pantoate. (R)-Pantoate + NADP+ <=> 2-Dehydropantoate + NADPH + H+ (R02472, EC 1.1.1.169). Catalysed by 2-dehydropantoate 2-reductase: EGX94_11210.
  L-Valine <=> 3-Methyl-2-oxobutanoic acid. L-Valine + 2-Oxoglutarate <=> 3-Methyl-2-oxobutanoic acid + L-Glutamate (R01214, EC 2.6.1.42). Catalysed by branched-chain amino acid aminotransferase: EGX94_01665, EGX94_10885.
  CoA + Apo-[acyl-carrier protein] => Acyl-carrier protein + Adenosine 3',5'-bisphosphate. CoA + Apo-[acyl-carrier protein] <=> Adenosine 3',5'-bisphosphate + Acyl-carrier protein (R01625, EC 2.7.8.7, 2.7.8.-). Catalysed by holo-[acyl-carrier protein] synthase: EGX94_02525; 4'-phosphopantetheinyl transferase: EGX94_03185.
  Pyruvate => (S)-2-Acetolactate. (S)-2-Acetolactate + CO2 <=> 2 Pyruvate (R00226, EC 2.2.1.6). Catalysed by acetolactate synthase I/II/III large subunit: EGX94_01740; acetolactate synthase I/III small subunit: ilvN (EGX94_01735).
  (S)-2-Acetolactate => (R)-2,3-Dihydroxy-3-methylbutanoate. (R)-2,3-Dihydroxy-3-methylbutanoate + NADP+ <=> (S)-2-Acetolactate + NADPH + H+ (R04439, EC 1.1.1.86). Catalysed by ketol-acid reductoisomerase: ilvC (EGX94_01730).
  (R)-2,3-Dihydroxy-3-methylbutanoate => 3-Methyl-2-oxobutanoic acid. (R)-2,3-Dihydroxy-3-methylbutanoate <=> 3-Methyl-2-oxobutanoic acid + H2O (R04441, EC 4.2.1.9). Catalysed by dihydroxy-acid dehydratase: EGX94_04840.
  Pantetheine => Pantetheine 4'-phosphate. ATP + Pantetheine <=> ADP + Pantetheine 4'-phosphate (R02971, EC 2.7.1.33). Catalysed by type I pantothenate kinase: EGX94_02535.
  N-((R)-Pantothenoyl)-L-cysteine => (R)-4'-Phosphopantothenoyl-L-cysteine. ATP + N-((R)-Pantothenoyl)-L-cysteine <=> ADP + (R)-4'-Phosphopantothenoyl-L-cysteine (R04391, EC 2.7.1.33). Catalysed by type I pantothenate kinase: EGX94_02535.

Modules complete in this genome
  Valine/isoleucine biosynthesis, pyruvate => valine / 2-oxobutanoate => isoleucine (M00019)
  Coenzyme A biosynthesis, pantothenate => CoA (M00120)
